Organism: Pontimicrobium aquaticum. Proteins placed by automatic annotation (unreviewed entries).

Sub-pathway: L-histidine from 5-phospho-alpha-D-ribose 1-diphosphate
Step 1 of 9: ATP phosphoribosyltransferase (EC 2.4.2.17). Genes: hisG (E5167_13000, A0A4U0ESU9)
  1-(5-phospho-beta-D-ribosyl)-ATP + diphosphate = 5-phospho-alpha-D-ribose 1-diphosphate + ATP [RHEA:18473]
Step 3 of 9: phosphoribosyl-AMP cyclohydrolase (EC 3.5.4.19); phosphoribosyl-ATP diphosphatase (EC 3.6.1.31). Genes: hisI (E5167_12960, A0A4U0EQJ3)
  1-(5-phospho-beta-D-ribosyl)-5'-AMP + H2O = 1-(5-phospho-beta-D-ribosyl)-5-[(5-phospho-beta-D-ribosylamino)methylideneamino]imidazole-4-carboxamide [RHEA:20049]
  1-(5-phospho-beta-D-ribosyl)-ATP + H2O = 1-(5-phospho-beta-D-ribosyl)-5'-AMP + diphosphate + H(+) [RHEA:22828]
Step 4 of 9: 1-(5-phosphoribosyl)-5-[(5-phosphoribosylamino)methylideneamino]imidazole-4-carboxamide isomerase (EC 5.3.1.16). Genes: hisA (E5167_12975, A0A4U0EP59)
  1-(5-phospho-beta-D-ribosyl)-5-[(5-phospho-beta-D-ribosylamino)methylideneamino]imidazole-4-carboxamide = 5-[(5-phospho-1-deoxy-D-ribulos-1-ylimino)methylamino]-1-(5-phospho-beta-D-ribosyl)imidazole-4-carboxamide [RHEA:15469]
Step 5 of 9: imidazole glycerol-phosphate synthase (EC 4.3.2.10). Genes: hisF (E5167_12970, A0A4U0EP63)
  5-[(5-phospho-1-deoxy-D-ribulos-1-ylimino)methylamino]-1-(5-phospho-beta-D-ribosyl)imidazole-4-carboxamide + L-glutamine = D-erythro-1-(imidazol-4-yl)glycerol 3-phosphate + 5-amino-1-(5-phospho-beta-D-ribosyl)imidazole-4-carboxamide + L-glutamate + H(+) [RHEA:24793]
Step 5 of 9: imidazole glycerol-phosphate synthase (EC 4.3.2.10); glutaminase (EC 3.5.1.2). Genes: hisH (E5167_12980, A0A4U0EPK0)
  5-[(5-phospho-1-deoxy-D-ribulos-1-ylimino)methylamino]-1-(5-phospho-beta-D-ribosyl)imidazole-4-carboxamide + L-glutamine = D-erythro-1-(imidazol-4-yl)glycerol 3-phosphate + 5-amino-1-(5-phospho-beta-D-ribosyl)imidazole-4-carboxamide + L-glutamate + H(+) [RHEA:24793]
  L-glutamine + H2O = L-glutamate + NH4(+) [RHEA:15889]
Step 6 of 9: imidazoleglycerol-phosphate dehydratase (EC 4.2.1.19); histidinol-phosphatase (EC 3.1.3.15). Genes: hisB (E5167_12985, A0A4V5LQ05)
  D-erythro-1-(imidazol-4-yl)glycerol 3-phosphate = 3-(imidazol-4-yl)-2-oxopropyl phosphate + H2O [RHEA:11040]
  L-histidinol phosphate + H2O = L-histidinol + phosphate [RHEA:14465]
Step 7 of 9: histidinol-phosphate transaminase (EC 2.6.1.9). Genes: hisC (E5167_12990, A0A4U0EPD2)
  L-histidinol phosphate + 2-oxoglutarate = 3-(imidazol-4-yl)-2-oxopropyl phosphate + L-glutamate [RHEA:23744]
Step 9 of 9: histidinol dehydrogenase (EC 1.1.1.23). Genes: hisD (E5167_12995, A0A4U0EPB7)
  L-histidinol + 2 NAD(+) + H2O = L-histidine + 2 NADH + 3 H(+) [RHEA:20641]

Pathway: L-histidine biosynthesis (amino-acid biosynthesis) in Pontimicrobium aquaticum.
